One subsystem of EMBL GEMs Xenorhabdus innexi HGB1681 deposited as PTA 6826 in the American Type Culture Collection, a genome-scale metabolic model of Xenorhabdus innexi HGB1681 deposited as PTA 6826 in the American Type Culture Collection: 40 reactions and 40 genes.
The model file names no subsystems; reactions are grouped by the subsystem or pathway that their identifiers have in BiGG, VMH, KEGG or MetaCyc, so a group may be only a fragment of its pathway.

1. Acetylornithine deacetylase, EC 3.5.1.16
   N2-Acetyl-L-ornithine + H2O -> Acetate + Ornithine  (cytosol)
   Genes: WP_086954986.1

2. Ornithine carbamoyltransferase, EC 2.1.3.3
   Carbamoyl phosphate + Ornithine <-> L-Citrulline + H+ + Phosphate  (cytosol)
   Genes: WP_086955181.1

3. Argininosuccinate synthase, EC 6.3.4.5
   L-Aspartate + ATP + L-Citrulline -> AMP + N(omega)-(L-Arginino)succinate + H+ + Diphosphate  (cytosol)
   Genes: WP_086954989.1 or WP_086954990.1

4. Argininosuccinate lyase, EC 4.3.2.1
   N(omega)-(L-Arginino)succinate <-> L-Arginine + Fumarate  (cytosol)
   Genes: WP_086954990.1

5. Arginine decarboxylase, EC 4.1.1.19
   L-Arginine + H+ -> Agmatine + CO2  (cytosol)
   Genes: WP_086952886.1 or WP_086955498.1

6. Agmatinase, EC 3.5.3.11
   Agmatine + H2O -> Putrescine + Urea  (cytosol)
   Genes: WP_086954866.1 or WP_086955499.1

7. Putrescine Transaminase, EC 2.6.1.82
   2-Oxoglutarate + Putrescine -> 4-Aminobutanal + L-Glutamate  (cytosol)

8. Aminobutyraldehyde dehydrogenase, EC 1.2.1.3
   4-Aminobutanal + H2O + NAD+ -> 4-Aminobutanoate + 2 H+ + NADH  (cytosol)
   Genes: WP_086952903.1 or WP_086953101.1

9. 4-aminobutyrate transaminase, EC 2.6.1.19
   4-Aminobutanoate + 2-Oxoglutarate -> L-Glutamate + Succinic semialdehyde  (cytosol)
   Genes: WP_086953268.1 or WP_086953782.1

10. N-acetylglutamate synthase, EC 2.3.1.1
   Acetyl-CoA + L-Glutamate -> N-Acetyl-L-glutamate + CoA + H+  (cytosol)
   Genes: WP_086955270.1

11. Acetylglutamate kinase, EC 2.7.2.8
   N-Acetyl-L-glutamate + ATP -> N-Acetyl-L-glutamyl 5-phosphate + ADP  (cytosol)
   Genes: WP_086954988.1

12. N-acetyl-g-glutamyl-phosphate reductase, EC 1.2.1.38
   N-Acetyl-L-glutamate 5-semialdehyde + NADP+ + Phosphate <-> N-Acetyl-L-glutamyl 5-phosphate + H+ + NADPH  (cytosol)
   Genes: WP_086954987.1

13. Acetylornithine transaminase, EC 2.6.1.11
   N2-Acetyl-L-ornithine + 2-Oxoglutarate <-> N-Acetyl-L-glutamate 5-semialdehyde + L-Glutamate  (cytosol)
   Genes: WP_086956161.1

14. N-acetylornithine deacetylase
   N-Acetyl-L-glutamate 5-semialdehyde + H2O -> Acetate + L-Glutamate 5-semialdehyde  (cytosol)
   Genes: WP_086954986.1

15. L-glutamate 5-semialdehyde dehydratase (spontaneous)
   L-Glutamate 5-semialdehyde -> 1-Pyrroline-5-carboxylate + H+ + H2O  (cytosol)
   Genes: none (spontaneous)

16. 1-pyrroline-5-carboxylate dehydrogenase, EC 1.5.1.12
   1-Pyrroline-5-carboxylate + 2 H2O + NAD+ -> L-Glutamate + H+ + NADH  (cytosol)
   Genes: WP_086956346.1

17. Glutamate 5-kinase, EC 2.7.2.11
   ATP + L-Glutamate -> ADP + L-Glutamate 5-phosphate  (cytosol)
   Genes: WP_086953921.1

18. Glutamate-5-semialdehyde dehydrogenase, EC 1.2.1.41
   L-Glutamate 5-phosphate + H+ + NADPH -> L-Glutamate 5-semialdehyde + NADP+ + Phosphate  (cytosol)
   Genes: WP_086953919.1

19. 2-keto-4-methylthiobutyrate transamination, EC 2.6.1.5, 2.6.1.57
   L-Glutamate + 2-keto-4-methylthiobutyrate -> 2-Oxoglutarate + L-Methionine  (cytosol)
   Genes: WP_086954048.1

20. Succinylornithine transaminase, EC 2.6.1.81
   2-Oxoglutarate + N2-Succinyl-L-ornithine -> L-Glutamate + N2-Succinyl-L-glutamate 5-semialdehyde  (cytosol)
   Genes: WP_086956161.1

21. Succinylglutamic semialdehyde dehydrogenase, EC 1.2.1.71
   H2O + NAD+ + N2-Succinyl-L-glutamate 5-semialdehyde -> 2 H+ + NADH + N2-Succinyl-L-glutamate  (cytosol)
   Genes: WP_086956163.1

22. Succinylglutamate desuccinylase, EC 3.5.1.96
   H2O + N2-Succinyl-L-glutamate -> L-Glutamate + Succinate  (cytosol)
   Genes: WP_086956165.1

23. Pyrroline-5-carboxylate reductase, EC 1.5.1.2
   1-Pyrroline-5-carboxylate + 2 H+ + NADPH -> NADP+ + L-Proline  (cytosol)
   Genes: WP_086953967.1

24. Proline dehydrogenase, EC 1.5.99.8
   FAD + L-Proline -> 1-Pyrroline-5-carboxylate + FADH2 + H+  (cytosol)
   Genes: WP_086956346.1

25. Succinate-semialdehyde dehydrogenase (NAD), EC 1.2.1.24
   H2O + NAD+ + Succinic semialdehyde -> 2 H+ + NADH + Succinate  (cytosol)
   Genes: WP_086955371.1 or WP_086955836.1

26. Succinate-semialdehyde dehydrogenase (NADP), EC 1.2.1.79
   H2O + NADP+ + Succinic semialdehyde -> 2 H+ + NADPH + Succinate  (cytosol)
   Genes: WP_086955836.1

27. Spermidine synthase, EC 2.5.1.16
   S-Adenosylmethioninamine + Putrescine -> 5-Methylthioadenosine + H+ + Spermidine  (cytosol)
   Genes: WP_086955786.1

28. Methylthioadenosine nucleosidase, EC 3.2.2.9
   5-Methylthioadenosine + H2O -> 5-Methylthio-D-ribose + Adenine  (cytosol)
   Genes: WP_086955486.1

29. 5-methylthioribose kinase, EC 2.7.1.100
   5-Methylthio-D-ribose + ATP -> ADP + H+ + 5-Methylthio-5-deoxy-D-ribose 1-phosphate  (cytosol)
   Genes: WP_086956117.1

30. 5-methylthioribose-1-phosphate isomerase, EC 5.3.1.23
   5-Methylthio-5-deoxy-D-ribose 1-phosphate <-> 5-Methylthio-5-deoxy-D-ribulose 1-phosphate  (cytosol)
   Genes: WP_086956116.1 or WP_086956117.1

31. 5-Methylthio-5-deoxy-D-ribulose 1-phosphate dehydratase, EC 4.2.1.109
   5-Methylthio-5-deoxy-D-ribulose 1-phosphate -> H2O + 2,3-diketo-5-methylthio-1-phosphopentane  (cytosol)

32. 2 3 diketo 5 methylthio 1 phosphopentane degradation reaction
   3 H2O + 2,3-diketo-5-methylthio-1-phosphopentane -> Formate + 6 H+ + Phosphate + 2-keto-4-methylthiobutyrate  (cytosol)

33. Glutathionylspermidine synthetase, EC 6.3.1.8, 6.3.1.9
   ATP + Reduced glutathione + Spermidine -> ADP + Glutathionylspermidine + H+ + Phosphate  (cytosol)
   Genes: WP_086955232.1

34. Glutathionylspermidine amidase, EC 3.5.1.-, 3.5.1.78
   Glutathionylspermidine + H2O -> Reduced glutathione + Spermidine  (cytosol)
   Genes: WP_086955232.1

35. Arginine succinyltransferase, EC 2.3.1.109
   L-Arginine + Succinyl-CoA -> CoA + H+ + N2-Succinyl-L-arginine  (cytosol)
   Genes: WP_086956162.1

36. Succinylarginine dihydrolase, EC 3.5.3.23
   2 H+ + 2 H2O + N2-Succinyl-L-arginine -> CO2 + 2 Ammonium + N2-Succinyl-L-ornithine  (cytosol)
   Genes: WP_086956161.1 or WP_086956164.1

37. Adenosylmethionine decarboxylase, EC 4.1.1.50
   S-Adenosyl-L-methionine + H+ -> S-Adenosylmethioninamine + CO2  (cytosol)
   Genes: WP_086955785.1 or WP_086956351.1

38. Aminopeptidase (pro-gly)
   H2O + L-Prolinylglycine -> Glycine + L-Proline  (cytosol)
   Genes: WP_086953619.1 or WP_086953928.1 or WP_086955196.1 or WP_086956081.1

39. Arginine decarboxylase, EC 4.1.1.19
   L-Arginine + H+ -> Agmatine + CO2  (periplasm)
   Genes: WP_086955498.1

40. Carbamoyl-phosphate synthase (glutamine-hydrolysing), EC 6.3.5.5
   2 ATP + L-Glutamine + H2O + Bicarbonate -> 2 ADP + Carbamoyl phosphate + L-Glutamate + 2 H+ + Phosphate  (cytosol)
   Genes: WP_086954280.1 or WP_086954281.1 or (WP_086954280.1 and WP_086954281.1)

Genes: WP_086953268.1, WP_086953782.1, WP_086952903.1, WP_086953101.1, WP_086954988.1, WP_086955270.1, WP_086954986.1, WP_086956161.1, WP_086955785.1, WP_086956351.1, WP_086954866.1, WP_086955499.1, WP_086954987.1, WP_086953619.1, WP_086953928.1, WP_086955196.1, WP_086956081.1, WP_086952886.1, WP_086955498.1, WP_086954990.1, WP_086954989.1, WP_086956162.1, WP_086954280.1, WP_086954281.1, WP_086953919.1, WP_086953921.1, WP_086955232.1, WP_086955486.1, WP_086956116.1, WP_086956117.1, WP_086955181.1, WP_086956346.1, WP_086953967.1, WP_086956164.1, WP_086956165.1, WP_086956163.1, WP_086955786.1, WP_086955371.1, WP_086955836.1, WP_086954048.1

Subsystem: Arginine and proline metabolism